Organism: Vitis vinifera
Source: GrapeCyc enzyme list, placed on PMN pathways by enzyme name (computationally predicted pathway/genome database)

Steps:
1. S-methyl-5-thio-α-D-ribose 1-phosphate => 5-(methylsulfanyl)-ribulose 1-phosphate (EC 5.3.1.23)
   enzyme: 5-methylthioribose-1-phosphate isomerase, encoded by Vitvi11g00063, Vitvi02g04391, Vitvi17g01202
2. 5-(methylsulfanyl)-ribulose 1-phosphate => 5-(methylsulfanyl)-2,3-dioxopentyl 1-phosphate + H2O (EC 4.2.1.109)
   enzyme: methylthioribulose-1-phosphate dehydratase, encoded by Vitvi12g04066, Vitvi19g00208
3. 5-(methylsulfanyl)-2,3-dioxopentyl 1-phosphate => H+ + 2-hydroxy-5-(methylsulfanyl)-3-oxopent-1-enyl 1-phosphate (EC 5.3.2.5)
   no enzyme is linked to this step in the database
4. 2-hydroxy-5-(methylsulfanyl)-3-oxopent-1-enyl 1-phosphate + H2O => 1,2-dihydroxy-5-(methylsulfanyl)pent-1-en-3-one + phosphate (EC 3.1.3.87)
   no enzyme is linked to this step in the database
5. 1,2-dihydroxy-5-(methylsulfanyl)pent-1-en-3-one + dioxygen => H+ + 4-(methylsulfanyl)-2-oxobutanoate + formate (EC 1.13.11.54)
   enzyme: 1,2-dihydroxy-5-(methylthio)pent-1-en-3-one:oxygen oxidoreductase (formate-forming), encoded by Vitvi05g00559, Vitvi05g00560
6. 2-oxoglutaramate + L-methionine <=> L-glutamine + 4-(methylsulfanyl)-2-oxobutanoate (EC 2.6.1)
   enzyme: 2-oxo-4-methylthiobutanoate-glutamine aminotransferase, encoded by Vitvi18g00299, Vitvi07g00383
7. 2-oxoglutaramate + H2O => 2-oxoglutarate + ammonium (EC 3.5.1.3, 3.5.1.111)
   no enzyme is linked to this step in the database

Genes (9): Vitvi11g00063, Vitvi02g04391, Vitvi17g01202, Vitvi12g04066, Vitvi19g00208, Vitvi05g00559, Vitvi05g00560, Vitvi18g00299, Vitvi07g00383

The pathway described above is: S-methyl-5-thio-α-D-ribose 1-phosphate degradation I

Identifier: PWY-4361
Pathway class: S-methyl-5-thio-α-D-ribose 1-phosphate Degradation
Part of: L-methionine salvage cycle II (plants)
Linked pathways: S-methyl-5-thio-α-D-ribose 1-phosphate -> S-methyl-5'-thioadenosine degradation II; L-methionine -> S-adenosyl-L-methionine biosynthesis

Summary (from the reference record of this pathway):
General Background Polyamines, organic molecules with multiple amino groups, are critical for proper regulation of the cell cycle, and are synthesized in large amounts in rapidly growing cells. During polyamine synthesis L-methionine is consumed through the utilization of S-adenosyl-L-methionine (SAM), in a reaction that releases S-methyl-5'-thioadenosine (MTA) (see the pathway spermidine biosynthesis I for an example). MTA is a strong inhibitor of polyamine biosynthesis and transmethylation reactions, and its concentration is tightly regulated. This control is achieved through the methionine salvage I (bacteria and plants) pathway, where MTA is recycled through a series of reactions that convert its 5-methylthio-D-ribose moiety to L-methionine. About This Pathway The methionine salvage pathway is found in a wide variety of organisms, including bacteria, protozoa, plants and mammals. It has been partially characterized for a number of organisms, including rat [PMID 7852397, 7068632, 7007366], plants, yeast [PMID 3906034], bacteria and protozal parasites [PMID 8585735, 11443076]. The best characterized pathway is from the Gram-negative bacterium Klebsiella pneumoniae [PMID 8694776, 11371200, 9880484, 7852397, 8227039]. However, the initial steps of the methionine salvage pathway, between S-methyl-5'-thioadenosine (MTA) and 5-methylthioribulose-1-phosphate (MTRP), are different between microorganisms (such as the bacteria Klebsiella pneumoniae [PMID 8694776] and Bacillus subtilis [PMID 12022921]), protozoa (such as Giardia intestinalis and Plasmodium falciparum [PMID 2854458]) and mammalian cells. This pathway shows the methionine salvage pathway utilized by most bacteria. In all cases, MTRP is subsequently recycled to L-methionine by the same route. This metabolic differences in the first step of the pathway are being exploited for developing new drugs targeted against pathogenic microorganisms that utilize the MTA nucleosidase-MTR kinase pathway [PMID 2854458, 2153115, 1929327]. MTRP is coverted to 5-(methylthio)-2,3-dioxopentyl phosphate by the extraction of a water molecule, and the later is converted to 1,2-dihydroxy-5-(methylthio)pent-1-en-3-one by the enzyme 2,3-diketo-5-methylthiopentyl-1-phosphate enolase, which at least in some strains, such as Bacillus subtilis, is a member of the RubisCO protein family [PMID 17352497]. 1,2-dihydroxy-5-(methylthio)pent-1-en-3-one can be oxidized to 2-oxo-4-methylthiobutanoate (KMTB) non-enzymatically in the presence of air [PMID 7852397]. However, in the cell this reaction is catalyzed by the enzyme acireductone dioxygenase [Ni(II)-requiring] [PMID 11371200, 9880484]. It is yet unknown whether the non-enzymatic reaction occurs in vivo [PMID 7852397]. 1,2-dihydroxy-5-(methylthio)pent-1-en-3-one can also be oxidized to formate and 3-S-methylmercaptopropionate, which is a shunt of the methionine salvage pathway (see methylthiopropionate biosynthesis) [PMID 11371200, 9880484, 7852397]. Interestingly, the two reactions are catalyzed by enzymes that share a common polypeptide sequence and differ only in the metal ion present. The Fe-ARD enzyme catalyzes the conversion to 2-oxo-4-methylthiobutanoate, while the Ni-ARD enzyme produces 3-S-methylmercaptopropionate [PMID 12022880]. The purpose of this off-pathway reaction is yet unknown; it may, however, provide a mechanism for regulating L-methionine levels in vivo [PMID 11371200]. This Pathway in Plants: In plants, this methionine recycling pathway is known as the MTA or Yang Cycle. While studying the production of ethylene in apple fruit tissue, Baur and Yang noted that, although methionine was in quantities sufficient for the production of ethylene only for a few hours, ethylene was being produced for months. Since no volatile sulfur was detected, it was postulated that it was recycled to replenish the methionine pool. It was later shown that the methylthio group of MTA was recycled to methionine via 5'-methylthioribose (MTR) and 5'-methylthioribose-1-phosphate (MTR-1-P). It was initially thought that this methylthio group was transferred to a four carbon acceptor molecule such as homoserine to regenerate methionine. Later studies however showed that in plants, like in yeast cells, rat liver and bacterial extracts, the ribose moiety of MTA was also incorporated into the 2-aminobutyrate moiety of methionine. In animals, MTA is also recycled to methionine but not through the production of MTR. Instead, MTA is phosphorolytically cleaved by MTA phosphorylase (EC 2.4.2.28) to yield MTR-1-P. Although the participation of α-keto-γ-methylthiobutyric acid (KMB) as an intermediate in the Yang Cycle has been demonstrated in avocado extracts, little is known of the exact nature of the intermediates involved in the rest of the cycle. Key Notes on the plant Enzymes: Few enzymes have been characterized in plants for this pathway, and even fewer have been characterized with nucleic and/or protein sequences. The section of the pathway from SAM to MTR is fairly well characterized with enzymes purified from several species: methionine-adenosyltransferases (SAM), ACC synthases, MTA nucleosidases and MTR kinases. The latter part of the pathway, leading to the formation of KMB, has proven elusive. The conversion of KMB to methionine appears to occur rapidly as KMB does not seem to accumulate in plants. Recently, an enzyme from rice catalyzing the Fe2+-acireductone dioxygenase step (EC 1.13.11.54) has been isolated. This enzyme appears to have a preference for Fe2+ rather than Ni2+ suggesting the enzyme might be involved mostly in the methionine salvage I (bacteria and plants) rather than the shunt pathway producing the cytotoxic compound 3-S-methylthiopropionate (methylthiopropionate biosynthesis) [PMID 16297065]. Review: [PMID 19946895]
